A KEGG organism pathway
Organism: Zobellella sp. DQSA1 (Prokaryotes > Bacteria > other Gammaproteobacteria > Zobellella)
Derived from the reference map by orthology, which does not show that the pathway is active here.
Only part of this genome's gene assignments is listed here.

## Reaction sequence 1 (genes listed for only part of it)
Step 1: Sulfate <=> Adenylyl sulfate. ATP + Sulfate <=> Diphosphate + Adenylyl sulfate (R00529, EC 2.7.7.4). Catalysed by bifunctional enzyme CysN/CysC: cysN (ACEVBK_08485); sulfate adenylyltransferase subunit 2: cysD (ACEVBK_08490).
Step 2: Adenylyl sulfate => 3'-Phosphoadenylyl sulfate. ATP + Adenylyl sulfate <=> ADP + 3'-Phosphoadenylyl sulfate (R00509, EC 2.7.1.25). Catalysed by bifunctional enzyme CysN/CysC: cysN.
Step 3: 3'-Phosphoadenylyl sulfate => Sulfite. Reaction R02021.
Step 4: Sulfite <=> Hydrogen sulfide. Hydrogen sulfide + 3 NADP+ + 3 H2O <=> Sulfite + 3 NADPH + 3 H+ (R00858, EC 1.8.1.2). Catalysed by sulfite reductase (NADPH) hemoprotein beta-component: cysI (ACEVBK_17930).

## Reaction sequence 2
Step 1: L-Serine => O-Acetyl-L-serine. L-Serine + Acetyl-CoA <=> O-Acetyl-L-serine + CoA (R00586, EC 2.3.1.30). Catalysed by serine O-acetyltransferase: cysE (ACEVBK_18365).
Step 2: O-Acetyl-L-serine + Hydrogen sulfide => L-Cysteine. O-Acetyl-L-serine + Hydrogen sulfide <=> L-Cysteine + Acetate (R00897, EC 2.5.1.47). Catalysed by cysteine synthase: cysK (ACEVBK_15460).

## Further reactions
- 3'-Phosphoadenylyl sulfate => Adenylyl sulfate. 3'-Phosphoadenylyl sulfate + H2O <=> Adenylyl sulfate + Orthophosphate (R00508, EC 3.1.3.7). Catalysed by 3'(2'), 5'-bisphosphate nucleotidase: cysQ (ACEVBK_01310), cysQ (ACEVBK_09205).
- Thiosulfate => Sulfite. Thiosulfate + Cyanide ion <=> Sulfite + Thiocyanate (R01931, EC 2.8.1.1). Catalysed by thiosulfate sulfurtransferase: glpE (ACEVBK_18465).
- L-Homoserine => O-Succinyl-L-homoserine. Succinyl-CoA + L-Homoserine <=> CoA + O-Succinyl-L-homoserine (R01777, EC 2.3.1.46). Catalysed by homoserine O-succinyltransferase/O-acetyltransferase: metA (ACEVBK_02750).

## Other genes on the map
- cysT (ACEVBK_00220): sulfate/thiosulfate transport system permease protein [K02046]
- cysP (ACEVBK_00225): sulfate/thiosulfate transport system substrate-binding protein [K02048]

The pathway described above: Sulfur metabolism - Zobellella sp. DQSA1
KEGG pathway zob00920
Class: Metabolism > Energy metabolism

## Modules complete in this genome
- Cysteine biosynthesis, serine => cysteine (M00021)
- Assimilatory sulfate reduction, sulfate => H2S (M00176)
